Complex: Predicted complex ANOS1-TSHZ3-ZBTB1
Organism: Homo sapiens
Complex Portal accession: CPX-23051

Components:
1. ANOS1 (Anosmin-1, UniProt P23352)
2. TSHZ3 (Teashirt homolog 3, UniProt Q63HK5)
3. ZBTB1 (Zinc finger and BTB domain-containing protein 1, UniProt Q9Y2K1)

hu.MAP: huMAP3_04169.1
Evidence: machine learning method evidence used in automatic assertion (ECO:0008004)